Pathway: Valine, leucine and isoleucine biosynthesis - Edwardsiella ictaluri
KEGG pathway eic00290
Organism: Edwardsiella ictaluri (Prokaryotes > Bacteria > Enterobacteria > Edwardsiella)
Projected from a reference pathway through KEGG orthologs, so not all of it need apply to this organism.
Class: Metabolism > Amino acid metabolism

Valine/isoleucine biosynthesis, pyruvate => valine / 2-oxobutanoate => isoleucine (module M00019, complete in this genome):
1) Pyruvate => (S)-2-Acetolactate. (S)-2-Acetolactate + CO2 <=> 2 Pyruvate (R00226, EC 2.2.1.6). Catalysed by acetolactate synthase I/II/III large subunit: NT01EI_0077, NT01EI_0723; acetolactate synthase I/III small subunit: NT01EI_0724; acetolactate synthase II small subunit: NT01EI_0078.
2) (S)-2-Acetolactate <=> 3-Hydroxy-3-methyl-2-oxobutanoic acid (R05071, EC 1.1.1.86). Catalysed by ketol-acid reductoisomerase: NT01EI_0083.
3) 3-Hydroxy-3-methyl-2-oxobutanoic acid <=> (R)-2,3-Dihydroxy-3-methylbutanoate. (R)-2,3-Dihydroxy-3-methylbutanoate + NADP+ <=> 3-Hydroxy-3-methyl-2-oxobutanoic acid + NADPH + H+ (R04440, EC 1.1.1.86). Catalysed by ketol-acid reductoisomerase: NT01EI_0083.
- Alternative to steps 2-3: (S)-2-Acetolactate => (R)-2,3-Dihydroxy-3-methylbutanoate. (R)-2,3-Dihydroxy-3-methylbutanoate + NADP+ <=> (S)-2-Acetolactate + NADPH + H+ (R04439, EC 1.1.1.86). Catalysed by ketol-acid reductoisomerase: NT01EI_0083.
4) (R)-2,3-Dihydroxy-3-methylbutanoate => 3-Methyl-2-oxobutanoic acid. (R)-2,3-Dihydroxy-3-methylbutanoate <=> 3-Methyl-2-oxobutanoic acid + H2O (R04441, EC 4.2.1.9). Catalysed by dihydroxy-acid dehydratase: NT01EI_0080.
5) 3-Methyl-2-oxobutanoic acid => L-Valine. L-Valine + 2-Oxoglutarate <=> 3-Methyl-2-oxobutanoic acid + L-Glutamate (R01214, EC 2.6.1.42). Catalysed by branched-chain amino acid aminotransferase: NT01EI_0079.
6) New starting compound: 2-Oxobutanoate => (S)-2-Aceto-2-hydroxybutanoate. Pyruvate + 2-Oxobutanoate <=> (S)-2-Aceto-2-hydroxybutanoate + CO2 (R08648, EC 2.2.1.6). Catalysed by acetolactate synthase I/II/III large subunit: NT01EI_0077, NT01EI_0723; acetolactate synthase I/III small subunit: NT01EI_0724; acetolactate synthase II small subunit: NT01EI_0078.
7) (S)-2-Aceto-2-hydroxybutanoate <=> (R)-3-Hydroxy-3-methyl-2-oxopentanoate (R05069, EC 1.1.1.86). Catalysed by ketol-acid reductoisomerase: NT01EI_0083.
8) (R)-3-Hydroxy-3-methyl-2-oxopentanoate <=> (R)-2,3-Dihydroxy-3-methylpentanoate. (R)-2,3-Dihydroxy-3-methylpentanoate + NADP+ <=> (R)-3-Hydroxy-3-methyl-2-oxopentanoate + NADPH + H+ (R05068, EC 1.1.1.86). Catalysed by ketol-acid reductoisomerase: NT01EI_0083.
9) (R)-2,3-Dihydroxy-3-methylpentanoate => (S)-3-Methyl-2-oxopentanoic acid. (R)-2,3-Dihydroxy-3-methylpentanoate <=> (S)-3-Methyl-2-oxopentanoic acid + H2O (R05070, EC 4.2.1.9). Catalysed by dihydroxy-acid dehydratase: NT01EI_0080.
10) (S)-3-Methyl-2-oxopentanoic acid => L-Isoleucine. L-Isoleucine + 2-Oxoglutarate <=> (S)-3-Methyl-2-oxopentanoic acid + L-Glutamate (R02199, EC 2.6.1.42). Catalysed by branched-chain amino acid aminotransferase: NT01EI_0079.

Leucine biosynthesis, 2-oxoisovalerate => 2-oxoisocaproate (module M00432, complete in this genome):
1) 3-Methyl-2-oxobutanoic acid + Acetyl-CoA => alpha-Isopropylmalate. alpha-Isopropylmalate + CoA <=> Acetyl-CoA + 3-Methyl-2-oxobutanoic acid + H2O (R01213, EC 2.3.3.13). Catalysed by 2-isopropylmalate synthase: NT01EI_0720.
2) alpha-Isopropylmalate <=> (2R,3S)-3-Isopropylmalate. alpha-Isopropylmalate <=> 2-Isopropylmaleate + H2O (R03968, EC 4.2.1.33). Catalysed by 3-isopropylmalate/(R)-2-methylmalate dehydratase large subunit: NT01EI_0718, NT01EI_2170; 3-isopropylmalate/(R)-2-methylmalate dehydratase small subunit: NT01EI_0717, NT01EI_2171. Then: (2R,3S)-3-Isopropylmalate <=> 2-Isopropylmaleate + H2O (R04001, EC 4.2.1.33). Catalysed by 3-isopropylmalate/(R)-2-methylmalate dehydratase large subunit: NT01EI_0718, NT01EI_2170; 3-isopropylmalate/(R)-2-methylmalate dehydratase small subunit: NT01EI_0717, NT01EI_2171.
3) (2R,3S)-3-Isopropylmalate => 4-Methyl-2-oxopentanoate. (2R,3S)-3-Isopropylmalate + NAD+ <=> (2S)-2-Isopropyl-3-oxosuccinate + NADH + H+ (R04426, EC 1.1.1.85). Catalysed by 3-isopropylmalate dehydrogenase: NT01EI_0719. Then: 4-Methyl-2-oxopentanoate + CO2 <=> (2S)-2-Isopropyl-3-oxosuccinate (R01652). Non-enzymatic.

Isoleucine biosynthesis, pyruvate => 2-oxobutanoate (module M00535, partly present):
1) Pyruvate => (R)-2-Methylmalate. Reaction R07399. No gene is listed for this step.
2) (R)-2-Methylmalate => 2-Methylmaleate. (R)-2-Methylmalate <=> 2-Methylmaleate + H2O (R03896, EC 4.2.1.35). Catalysed by 3-isopropylmalate/(R)-2-methylmalate dehydratase large subunit: NT01EI_0718, NT01EI_2170; 3-isopropylmalate/(R)-2-methylmalate dehydratase small subunit: NT01EI_0717, NT01EI_2171.
3) 2-Methylmaleate => D-erythro-3-Methylmalate. 2-Methylmaleate + H2O <=> D-erythro-3-Methylmalate (R03898, EC 4.2.1.35). Catalysed by 3-isopropylmalate/(R)-2-methylmalate dehydratase large subunit: NT01EI_0718, NT01EI_2170; 3-isopropylmalate/(R)-2-methylmalate dehydratase small subunit: NT01EI_0717, NT01EI_2171.
4) D-erythro-3-Methylmalate => 2-Oxobutanoate. 2-Oxobutanoate + CO2 + NADH + H+ <=> D-erythro-3-Methylmalate + NAD+ (R00994, EC 1.1.1.85). Catalysed by 3-isopropylmalate dehydrogenase: NT01EI_0719.

Further reactions:
- L-Threonine => 2-Oxobutanoate. L-Threonine <=> 2-Oxobutanoate + Ammonia (R00996, EC 4.3.1.19). Catalysed by threonine dehydratase: NT01EI_0081.
- 3-Methyl-2-oxobutanoic acid <=> L-Valine. L-Valine + Pyruvate <=> 3-Methyl-2-oxobutanoic acid + L-Alanine (R01215, EC 2.6.1.66). Catalysed by valine--pyruvate aminotransferase: NT01EI_0012; alanine-synthesizing transaminase: NT01EI_2687.
- L-Leucine <=> 4-Methyl-2-oxopentanoate. L-Leucine + 2-Oxoglutarate <=> 4-Methyl-2-oxopentanoate + L-Glutamate (R01090, EC 2.6.1.42). Catalysed by branched-chain amino acid aminotransferase: NT01EI_0079.

Modules complete in this genome:
- Valine/isoleucine biosynthesis, pyruvate => valine / 2-oxobutanoate => isoleucine (M00019)
- Isoleucine biosynthesis, threonine => 2-oxobutanoate => isoleucine (M00570)
- Leucine biosynthesis, 2-oxoisovalerate => 2-oxoisocaproate (M00432)
